One subsystem of Chlorella Ohadii GEM (fayazsoleymani/c_ohadii_GEM), a genome-scale metabolic model of Chlorella ohadii: 4 reactions and 8 genes.
The model file names no subsystems; reactions are grouped by the subsystem or pathway that their identifiers have in BiGG, VMH, KEGG or MetaCyc, so a group may be only a fragment of its pathway.

- D-glucopyranose-6-phosphate [cytoplasm] => pmet_PGLUCISOM-RXN [0]. glucose-6-phosphate isomerase;phosphoglucose isomerase;phosphohexose isomerase;glucose 6-phosphate isomerase;Glucose-6-phosphate isomerase (EC 5.3.1.9), encoded by KAI7835527.1 and KAI7837397.1.
- D-glucopyranose-6-phosphate => alpha-D-glucopyranose 1-phosphate in the cytoplasm. phosphoglucomutase;alpha-phosphoglucomutase (EC 5.4.2.2), encoded by KAI7841900.1 and KAI7844144.1.
- alpha-D-glucopyranose 1-phosphate + UTP + H+ => UDP-alpha-D-glucose + diphosphate in the cytoplasm. UDP-glucose pyrophosphorylase;UTPmdashglucose-1-phosphate uridylyltransferase;UTP-glucose-1-phosphate uridylyltransferase;UTP:glucose-1-phosphate uridylyltransferase;UDP-D-glucose pyrophosphorylase;UTP--glucose-1-phosphate uridylyltransferase;UDP-galactose/glucose pyrophosphorylase (EC 2.7.7.64, 2.7.7.9), encoded by (KAI7842572.1 and KAI7845109.1) or KAI7840151.1.
- beta-D-fructofuranose [cytoplasm] + UDP-alpha-D-glucose [cytoplasm] + 4.84316e-05 prot_KAI7840075.1 [0] => sucrose [cytoplasm] + UDP [cytoplasm] + H+ [cytoplasm]. sucrose synthase (EC 2.4.1.13), encoded by KAI7844549.1. Closed in the default model.

Genes: KAI7842572.1, KAI7845109.1, KAI7840151.1, KAI7835527.1, KAI7837397.1, KAI7841900.1, KAI7844144.1, KAI7844549.1

Subsystem: sucrose degradation II (sucrose synthase)